FAD biosynthesis in Agrococcus jejuensis

Class: Cofactor biosynthesis. Proteins placed by automatic annotation (unreviewed entries).

Sub-pathway: FAD from FMN
Step 1 of 1: FAD synthase (EC 2.7.7.2); riboflavin kinase (EC 2.7.1.26). Genes: SAMN04489720_0487 (A0A1G8AQK2)
  FMN + ATP + H(+) = FAD + diphosphate [RHEA:17237]
  riboflavin + ATP = FMN + ADP + H(+) [RHEA:14357]
